Organism: Paracidovorax avenae ATCC 19860, genome GCF_000176855.2 (Betaproteobacteria); 10 of 11 orthologous groups of one pathway present.

- PrsA, Phosphoribosylpyrophosphate synthetase (COG0462; EC 2.7.6.1): ACAV_RS17455 (WP_013595909.1, 319 aa)
  D-ribose 5-phosphate + ATP = 5-phospho-alpha-D-ribose 1-diphosphate + AMP + H(+)
- HisG, ATP phosphoribosyltransferase (COG0040; EC 2.4.2.17): ACAV_RS04860 (WP_013593457.1, 220 aa)
  1-(5-phospho-beta-D-ribosyl)-ATP + diphosphate = 5-phospho-alpha-D-ribose 1-diphosphate + ATP
- HisI2, Phosphoribosyl-ATP pyrophosphohydrolase (COG0140; EC 3.6.1.31): ACAV_RS04985 (WP_013593482.1, 137 aa)
  1-(5-phospho-beta-D-ribosyl)-ATP + H2O = 1-(5-phospho-beta-D-ribosyl)-5'-AMP + diphosphate + H(+)
- HisI1, Phosphoribosyl-AMP cyclohydrolase (COG0139; EC 3.5.4.19): ACAV_RS04980 (WP_013593481.1, 129 aa)
  1-(5-phospho-beta-D-ribosyl)-5'-AMP + H2O = 1-(5-phospho-beta-D-ribosyl)-5-[(5-phospho-beta-D-ribosylamino)methylideneamino]imidazole-4-carboxamide
- HisA, Phosphoribosylformimino-5-aminoimidazole carboxamide ribonucleotide (ProFAR) isomerase (COG0106; EC 5.3.1.16): ACAV_RS04910 (WP_013593467.1, 248 aa)
  1-(5-phospho-beta-D-ribosyl)-5-[(5-phospho-beta-D-ribosylamino)methylideneamino]imidazole-4-carboxamide = 5-[(5-phospho-1-deoxy-D-ribulos-1-ylimino)methylamino]-1-(5-phospho-beta-D-ribosyl)imidazole-4-carboxamide
- HisF, Imidazole glycerol-phosphate, synthase subunit (COG0107; EC 4.3.2.10): ACAV_RS04975 (WP_013593480.1, 266 aa)
  5-[(5-phospho-1-deoxy-D-ribulos-1-ylimino)methylamino]-1-(5-phospho-beta-D-ribosyl)imidazole-4-carboxamide + L-glutamine = D-erythro-1-(imidazol-4-yl)glycerol 3-phosphate + 5-amino-1-(5-phospho-beta-D-ribosyl)imidazole-4-carboxamide + L-glutamate + H(+)
- HisH, Imidazole glycerol-phosphate synthase, glutamine amidotransferase subunit (COG0118; EC 4.3.2.10): ACAV_RS04905 (WP_013593466.1, 222 aa)
  5-[(5-phospho-1-deoxy-D-ribulos-1-ylimino)methylamino]-1-(5-phospho-beta-D-ribosyl)imidazole-4-carboxamide + L-glutamine = D-erythro-1-(imidazol-4-yl)glycerol 3-phosphate + 5-amino-1-(5-phospho-beta-D-ribosyl)imidazole-4-carboxamide + L-glutamate + H(+)
- HisB2, Imidazole glycerol-phosphate dehydratase (COG0131; EC 4.2.1.19): ACAV_RS04900 (WP_013593465.1, 209 aa)
  D-erythro-1-(imidazol-4-yl)glycerol 3-phosphate = 3-(imidazol-4-yl)-2-oxopropyl phosphate + H2O
- HisB1/GmhB, Histidinol phosphatase, HAD superfamily (COG0241; EC 3.1.3.15): ACAV_RS20065 (WP_013596409.1, 183 aa)
  L-histidinol phosphate + H2O = L-histidinol + phosphate
- HisD, Histidinol dehydrogenase (COG0141; EC 1.1.1.23): ACAV_RS04870 (WP_013593459.1, 436 aa)
  L-histidinol + 2 NAD(+) + H2O = L-histidine + 2 NADH + 3 H(+)
Not found in this genome: HIS2 (COG1387)

Pathway or system: Histidine biosynthesis.
